Nuclear Pore Complex (NPC) Disassembly

Organism: Rattus norvegicus
Source: Reactome R-RNO-3301854

Inferred computationally, by protein orthology, from the curated human pathway; names of forms and residue numbers follow that pathway's proteins.

Parent pathway: Nuclear Envelope Breakdown

Evidence (PubMed): 18316408, 22901806, 12589057, 19234477, 21335236

Steps:

1. CDK1 phosphorylates NUP98
Nuclear Pore Complex (NPC) [nuclear envelope] + 40 ATP [cytosol] => Nuclear Pore Complex (p-2S,3T-NUP98) [nuclear envelope] + 40 ADP [cytosol]
Enzyme or catalyst: CCNB1,CCNB2:p-T161-CDK1 [cytosol], cyclin-dependent protein serine/threonine kinase activity (EC 2.7.11.22)
Where:
  Nuclear Pore Complex (NPC) = complex of 16 Nup42, 16 NUP188, 8 NUP98-4, 8 NUP214, 16 TPR, 32 Nup107-160 complex, 8 NUP153, 8 AAAS(1-546), 32 NDC1, 16 Ghost homologue of SEH1L-2, 32 NUP88, 16 POM121, 48 RAE1, 32 Nup62 Complex, 32 NUP50, 16 NUP210, 32 Nup93 complex, 8 RANBP2
  Nup107-160 complex = complex of NUP85, NUP160, NUP107, NUP133, NUP37, SEC13, NUP43, Ghost homologue of SEH1L-1, NUP98-5
  Nup62 Complex = complex of NUP58-1, NUP62, NUP54
  Nup93 complex = complex of NUP205, NUP155, NUP35, NUP93
  Nuclear Pore Complex (p-2S,3T-NUP98) = complex of 16 Nup42, 16 NUP188, 8 NUP214, 16 TPR, 32 Nup107-160 complex, 8 NUP153, 8 AAAS(1-546), 32 NDC1, 16 Ghost homologue of SEH1L-2, 32 NUP88, 16 POM121, 48 RAE1, 8 phospho-Nup98, 32 Nup62 Complex, 32 NUP50, 16 NUP210, 32 Nup93 complex, 8 RANBP2
  phospho-Nup98: with O-phospho-L-threonine at 529, O-phospho-L-threonine at 536, O-phospho-L-serine at 595, O-phospho-L-serine at 606, O-phospho-L-threonine at 653
  CCNB1,CCNB2:p-T161-CDK1 = any of CCNB1:p-T161-CDK1, CCNB2:p-T161-CDK1
  CCNB1:p-T161-CDK1 = complex of p-T161-CDK1 (Cdk1), CCNB1
  p-T161-CDK1 (Cdk1): with O-phospho-L-threonine at 161
  CCNB2:p-T161-CDK1 = complex of p-T161-CDK1 (Cdk1), Homologues of CCNB2
  Homologues of CCNB2 = any of Ccnb2-ps2, CCNB2
Evidence (PubMed): 17698605, 21335236
Follows, from another pathway: Dephosphorylation of cytoplasmic Cyclin B1/B2:phospho-Cdc2 (Thr 14, Tyr 15) complexes by CDC25B (in Cyclin A/B1/B2 associated events during G2/M transition)

Participating genes (32): Aaas, Ccnb1, Ccnb2, Ccnb2-ps2, Cdk1, Ndc1, Nup107, Nup133, Nup153, Nup155, Nup160, Nup188, Nup205, Nup210, Nup214, Nup35, Nup37, Nup42, Nup43, Nup50, Nup54, Nup58, Nup62, Nup85, Nup88, Nup93, Nup98, Pom121, Rae1, Ranbp2, Sec13, Tpr